Organism: Pandion haliaetus. Proteins placed by automatic annotation (unreviewed entries).

Other members. Genes: Pigp (PANHAL_R06244, A0A7L2W892), Pigs (PANHAL_R06875, A0A7L2WAZ6), Pigu (PANHAL_R08023, A0A7L2WE92), Pigv (PANHAL_R08245, A0A7L2WFH8), Pigk (PANHAL_R04947, A0A7L2WG74), Pigx (PANHAL_R07488, A0A7L2WRU0), Pigf (PANHAL_R09126, A0A7L2WRV1), Pign (PANHAL_R06475, A0A7L2WSN3), Pigo (PANHAL_R05724, A0A7L2WUX9), Pigh (PANHAL_R04828, A0A7L2WV02), Pigl (PANHAL_R05515, A0A7L2WW70), Pigc (PANHAL_R03724, A0A7L2X1M6), Pigw (PANHAL_R03043, A0A7L2X3R4)

Pathway: glycosylphosphatidylinositol-anchor biosynthesis (glycolipid biosynthesis) in Pandion haliaetus.
